MapMan bin: DNA damage response > DNA repair polymerase activities > DNA polymerase theta (TEB)
Species: Saccharum spontaneum
Database: MapMan bin assignment (PLAZA 5.0)
Identifier: 14.2.2
Parent bin: DNA damage response > DNA repair polymerase activities

Genes assigned to this bin (3):
- Sspon.08G0008000-3C
- Sspon.08G0008010-1A
- Sspon.08G0008010-2B
